# Betalain biosynthesis - Cryptomeria japonica (Japanese cedar)
KEGG pathway cjf00965
Organism: Cryptomeria japonica (Japanese cedar) (Eukaryotes > Plants > other Seed plants > Cypress family)
Projected from a reference pathway through KEGG orthologs, so not all of it need apply to this organism.
Class: Metabolism > Biosynthesis of other secondary metabolites

Betalains are water-soluble nitrogen-containing pigments that are present in plants belonging to the order Caryophyllales (such as cactus and amaranth families) and in higher fungi. They contain betalamic acid as the chromophore and are classified into two types: betacyanins and betaxanthins. Betacyanins contain a cyclo-DOPA residue and exhibit red/violet coloration, while betaxanthins contain different amino acids or amino side chains and exhibit a yellow/orange coloration. The condensation of betalamic acid with amino acids (including cyclo-DOPA or amines) in plants is a spontaneous reaction, not an enzyme-catalyzed reaction.

## Reactions
* 3,4-Dihydroxy-L-phenylalanine => Dopamine. 3,4-Dihydroxy-L-phenylalanine <=> Dopamine + CO2 (R02080, EC 4.1.1.28). Catalysed by aromatic-L-amino-acid/L-tryptophan decarboxylase: 131048782, 131048801.
* Dopamine => 3-Methoxytyramine. S-Adenosyl-L-methionine + Dopamine <=> S-Adenosyl-L-homocysteine + 3-Methoxytyramine (R04301, EC 2.1.1.6). Catalysed by catechol O-methyltransferase: 131856430.
